Ethylene biosynthesis and signaling

Organism: Jatropha curcas
Source: Plant Reactome R-JCU-5225808

Inferred computationally, by protein orthology, from the curated rice pathway; names of forms and residue numbers follow that pathway's proteins.

Parent pathway: Hormone signaling, transport, and metabolism
Contains the pathways:
- Ethylene biosynthesis from methionine

Members (sub-pathways included) (8): JcCA0077741.10, JcCA0200941.10, JcCA0269801.10, JcCA0300241.10, JcCA0310301.10, JcCB0249071.10, JcCB0279111.10, JcSR000334f.10